pentose phosphate pathway (oxidative branch) I

Organism: Citrullus lanatus subsp. vulgaris cv. Charleston Gray
Source: WatermelonCyc enzyme list, placed on PMN pathways by enzyme name (computationally predicted pathway/genome database)

Steps:
1. D-glucopyranose 6-phosphate + NADP+ => 6-phospho D-glucono-1,5-lactone + NADPH + H+ (EC 1.1.1.49; GLU6PDEHYDROG-RXN)
   enzyme: NADP+-dependent glucose-6-phosphate dehydrogenase, encoded by CLCG04G001430, CLCG04G002720, CLCG02G014700
2. 6-phospho D-glucono-1,5-lactone + H2O => H+ + D-gluconate 6-phosphate (EC 3.1.1.31; 6PGLUCONOLACT-RXN)
   enzyme: 6-phosphogluconolactonase, encoded by CLCG01G000180, CLCG01G000190, CLCG05G023630
3. D-gluconate 6-phosphate + NADP+ => D-ribulose 5-phosphate + CO2 + NADPH (EC 1.1.1.44; RXN-9952)
   enzyme: 6-phosphogluconate dehydrogenase, decarboxylating, encoded by CLCG11G005080, CLCG07G014800

Genes (8): CLCG04G001430, CLCG04G002720, CLCG02G014700, CLCG01G000180, CLCG01G000190, CLCG05G023630, CLCG11G005080, CLCG07G014800

Identifier: OXIDATIVEPENT-PWY
Pathway class: Pentose Phosphate Pathways
Part of: pentose phosphate pathway
Linked pathways: D-ribulose 5-phosphate -> pentose phosphate pathway (non-oxidative branch); D-gluconate 6-phosphate -> Entner-Doudoroff shunt
Evidence in the reference record: experimental

Summary (from the reference record of this pathway):
General Information: The pentose phosphate pathway is an alternative way of oxidizing glucose. This oxidation is coupled with NADPH synthesis. The pathway has two primary reaction sequences: the pentose phosphate pathway (oxidative branch) I and the pentose phosphate pathway (non-oxidative branch). In the former (the branch represented here), β-D-glucose 6-phosphate is oxidized to D-ribulose 5-phosphate; this step is the source of reducing equivalents for biosynthesis reactions in the shape of NADPH. The subsequent non-oxidative portion represents a series of transaldolase and transketolase reactions, in which D-ribulose 5-phosphate is converted into β-D-fructofuranose 6-phosphate and D-glyceraldehyde 3-phosphate. As a result this pathway is a source of reducing power and is also important for the conversion of hexoses to pentoses. This pathway is usually understood to be cytosolic. However, it was shown in spinach that the complete set of pentose phosphate pathway enzymes could be found in the chloroplasts of leaf cells, whereas only enzymes covering the first two steps of the pathway could be found in the cytosol [PMID 12228497].
